LPS core biosynthesis in Mangrovibacterium diazotrophicum

Class: Bacterial outer membrane biogenesis. Proteins placed by automatic annotation (unreviewed entries).

Member: lipid IVA 3-deoxy-D-manno-octulosonic acid transferase (EC 2.4.99.12). Genes: BC643_2965 (A0A419WAT1)
  lipid IVA (E. coli) + CMP-3-deoxy-beta-D-manno-octulosonate = alpha-Kdo-(2->6)-lipid IVA (E. coli) + CMP + H(+) [RHEA:28066]
